Pathway: Monobactam biosynthesis - Curtobacterium sp. BH-2-1-1
KEGG pathway cub00261
Organism: Curtobacterium sp. BH-2-1-1 (Prokaryotes > Bacteria > Actinomycetota > Curtobacterium)
Genes are placed on KEGG's reference pathway by orthology. The organism may not use every step.
Class: Metabolism > Biosynthesis of other secondary metabolites

Monobactams are beta-lactam antibiotics containing a monocyclic beta-lactam nucleus, which is structurally different from penicillin and cephalosporin core structures with another fused ring. This diagram shows biosynthesis of nocardicin A, a naturally occurring monobactam, via the pentapeptide formed by condensation of L-4-hydroxyphenylglycine (L-pHPG), L-arginine and L-serine. Other naturally occurring monobactams are also shown but the biosynthetic pathway is not yet fully characterized. Sulfazecin and other 3-aminomonobactamic acid derivatives are derived from serine or threonine, and tabtoxinine-beta-lactam is a phytotoxin. Aztreonam, a synthetic monobactam originally isolated as SQ 26,180 from Chromobacterium violaceum, is the first clinically used monobactam.

Reactions
* L-Aspartate => 4-Phospho-L-aspartate. ATP + L-Aspartate <=> ADP + 4-Phospho-L-aspartate (R00480, EC 2.7.2.4). Catalysed by aspartate kinase: BJK06_14055.
* Pyruvate + L-Aspartate 4-semialdehyde => (2S,4S)-4-Hydroxy-2,3,4,5-tetrahydrodipicolinate. L-Aspartate 4-semialdehyde + Pyruvate <=> (2S,4S)-4-Hydroxy-2,3,4,5-tetrahydrodipicolinate + H2O (R10147, EC 4.3.3.7). Catalysed by 4-hydroxy-tetrahydrodipicolinate synthase: BJK06_02115.
* (2S,4S)-4-Hydroxy-2,3,4,5-tetrahydrodipicolinate => 2,3,4,5-Tetrahydrodipicolinate. 2,3,4,5-Tetrahydrodipicolinate + NAD+ + H2O <=> (2S,4S)-4-Hydroxy-2,3,4,5-tetrahydrodipicolinate + NADH + H+ (R04198, EC 1.17.1.8). Catalysed by 4-hydroxy-tetrahydrodipicolinate reductase: BJK06_02140.
* (2S,4S)-4-Hydroxy-2,3,4,5-tetrahydrodipicolinate => 2,3,4,5-Tetrahydrodipicolinate. 2,3,4,5-Tetrahydrodipicolinate + NADP+ + H2O <=> (2S,4S)-4-Hydroxy-2,3,4,5-tetrahydrodipicolinate + NADPH + H+ (R04199, EC 1.17.1.8). Catalysed by 4-hydroxy-tetrahydrodipicolinate reductase: BJK06_02140.

Other genes on the map
* BJK06_14060: aspartate-semialdehyde dehydrogenase [K00133; EC 1.2.1.11]
